Pathway: Pyruvate metabolism - Candidatus Vidania fulgoroideorum
KEGG pathway vfg00620
Organism: Candidatus Vidania fulgoroideorum (Prokaryotes > Bacteria > Betaproteobacteria > Vidania)
Projected from a reference pathway through KEGG orthologs, so not all of it need apply to this organism.
Only part of this genome's gene assignments is listed here.
Class: Metabolism > Carbohydrate metabolism

Reactions
- Enzyme N6-(dihydrolipoyl)lysine <=> Enzyme N6-(lipoyl)lysine. Enzyme N6-(dihydrolipoyl)lysine + NAD+ <=> Enzyme N6-(lipoyl)lysine + NADH + H+ (R07618, EC 1.8.1.4). Catalysed by dihydrolipoyl dehydrogenase: C9I84_023.
